Coenzyme A biosynthesis in Candidatus Hamiltonella defensa 5AT (Acyrthosiphon pisum)

Class: Cofactor biosynthesis. Proteins placed by automatic annotation (unreviewed entries).

Sub-pathway: CoA from (R)-pantothenate
Step 3 of 5: phosphopantothenoylcysteine decarboxylase (EC 4.1.1.36); phosphopantothenate--cysteine ligase (CTP) (EC 6.3.2.5). Genes: dfp (HDEF_2317, C4K8Y5)
  N-[(R)-4-phosphopantothenoyl]-L-cysteine + H(+) = (R)-4'-phosphopantetheine + CO2 [RHEA:16793]
  (R)-4'-phosphopantothenate + L-cysteine + CTP = N-[(R)-4-phosphopantothenoyl]-L-cysteine + CMP + diphosphate + H(+) [RHEA:19397]
Step 5 of 5: dephospho-CoA kinase (EC 2.7.1.24). Genes: coaE (HDEF_0296, C4K3B6)
  3'-dephospho-CoA + ATP = ADP + CoA + H(+) [RHEA:18245]
